Threonine and Lysine Metabolism in Bacillus subterraneus MITOT1
Subsystem of EMBL GEMs Bacillus subterraneus MITOT1, a genome-scale metabolic model of Bacillus subterraneus MITOT1. It holds 14 reactions and 18 genes.
The model file names no subsystems; reactions are grouped by the subsystem or pathway that their identifiers have in BiGG, VMH, KEGG or MetaCyc, so a group may be only a fragment of its pathway.

1. Aspartate kinase, EC 2.7.2.4
   L-Aspartate + ATP ⇌ 4-Phospho-L-aspartate + ADP  (cytosol)
   Genes: WP_044393065.1 or WP_044396198.1

2. Aspartate-semialdehyde dehydrogenase, EC 1.2.1.11
   L-Aspartate 4-semialdehyde + NADP+ + Phosphate ⇌ 4-Phospho-L-aspartate + H+ + NADPH  (cytosol)
   Genes: WP_044396195.1

3. L-allo-threonine dehydrogenase, EC 1.1.1.381
   L-Allo-threonine + NADP+ ⇌ L-2-Amino-3-oxobutanoate + H+ + NADPH  (cytosol)
   Genes: WP_044390372.1 or WP_044396155.1

4. Homoserine dehydrogenase (NADPH), EC 1.1.1.3
   L-Homoserine + NADP+ ⇌ L-Aspartate 4-semialdehyde + H+ + NADPH  (cytosol)
   Genes: WP_044391314.1

5. Dihydrodipicolinate synthase
   L-Aspartate 4-semialdehyde + Pyruvate → 2,3-Dihydrodipicolinate + H+ + 2 H2O  (cytosol)
   Genes: WP_044396200.1

6. Dihydrodipicolinate reductase (NADPH), EC 1.3.1.26
   2,3-Dihydrodipicolinate + H+ + NADPH → NADP+ + 2,3,4,5-Tetrahydrodipicolinate  (cytosol)
   Genes: WP_044396103.1

7. Tetrahydrodipicolinate succinylase, EC 2.3.1.117
   H2O + Succinyl-CoA + 2,3,4,5-Tetrahydrodipicolinate → CoA + N-Succinyl-2-L-amino-6-oxoheptanedioate  (cytosol)
   Genes: WP_044390487.1

8. Succinyldiaminopimelate transaminase, EC 2.6.1.17
   2-Oxoglutarate + N-Succinyl-LL-2,6-diaminoheptanedioate ⇌ L-Glutamate + N-Succinyl-2-L-amino-6-oxoheptanedioate  (cytosol)
   Genes: WP_044391234.1

9. Homoserine kinase, EC 2.7.1.39
   ATP + L-Homoserine → ADP + H+ + O-Phospho-L-homoserine  (cytosol)
   Genes: WP_044391332.1

10. Threonine synthase, EC 4.2.3.1
   H2O + O-Phospho-L-homoserine → Phosphate + L-Threonine  (cytosol)
   Genes: WP_044391316.1

11. Succinyl-diaminopimelate desuccinylase, EC 3.5.1.18
   H2O + N-Succinyl-LL-2,6-diaminoheptanedioate → LL-2,6-Diaminoheptanedioate + Succinate  (cytosol)
   Genes: WP_044392175.1 or WP_044392605.1 or WP_044394408.1

12. Diaminopimelate epimerase, EC 5.1.1.7
   LL-2,6-Diaminoheptanedioate ⇌ Meso-2,6-Diaminoheptanedioate  (cytosol)
   Genes: WP_044395784.1

13. Diaminopimelate decarboxylase, EC 4.1.1.20
   Meso-2,6-Diaminoheptanedioate + H+ → CO2 + L-Lysine  (cytosol)
   Genes: WP_044394365.1

14. Lysine decarboxylase, EC 4.1.1.18
   H+ + L-Lysine → 1,5-Diaminopentane + CO2  (cytosol)
   Genes: WP_044391047.1

Genes: WP_044396195.1, WP_044393065.1, WP_044396198.1, WP_044390372.1, WP_044396155.1, WP_044394365.1, WP_044395784.1, WP_044396103.1, WP_044396200.1, WP_044391314.1, WP_044391332.1, WP_044391047.1, WP_044392175.1, WP_044392605.1, WP_044394408.1, WP_044391234.1, WP_044390487.1, WP_044391316.1